Inorganic Ion Transport and Metabolism in Candidatus Liberibacter africanus PTSAPSY
Subsystem of KBase model GCF_001021085.1, a genome-scale metabolic model of Candidatus Liberibacter africanus PTSAPSY. It holds 4 reactions and 7 genes.
The model file names no subsystems; reactions are grouped by the subsystem or pathway that their identifiers have in BiGG, VMH, KEGG or MetaCyc, so a group may be only a fragment of its pathway.

1. phosphate-transporting ATPase, EC 3.6.3.27, 3.A.1.7.-, 7.3.2.1
   H2O [cytosol] + ATP [cytosol] + Phosphate [extracellular space] ⇌ ADP [cytosol] + 2 Phosphate [cytosol] + H+ [cytosol]
   Genes: G293_RS01810 and G293_RS01815 and G293_RS01805 and G293_RS01820

2. zinc transport via ABC system, EC 3.A.1.15.-, 7.2.2.s
   H2O [cytosol] + ATP [cytosol] + Zn2+ [extracellular space] → ADP [cytosol] + Phosphate [cytosol] + Zn2+ [cytosol] + H+ [cytosol]
   Genes: G293_RS01885 and G293_RS01880 and G293_RS01875

3. ATP phosphohydrolase (ferric-ion-transporting), EC 3.6.3.30, 7.2.2.e
   H2O [cytosol] + ATP [cytosol] + fe3 [extracellular space] → ADP [cytosol] + Phosphate [cytosol] + H+ [cytosol] + fe3 [cytosol]

4. Hydrogen sulfide oxidation
   Sulfate + H+ → 2 O2 + H2S  (cytosol)

Genes: G293_RS01810, G293_RS01815, G293_RS01805, G293_RS01820, G293_RS01885, G293_RS01880, G293_RS01875